One subsystem of Path2Models BMID000000140997, a genome-scale metabolic model of Accumulibacter phosphatis (strain UW-1): 19 reactions and 32 genes.
The model assigns no subsystems; reactions are grouped by the KEGG pathway of their KEGG reaction, so a group may be only a fragment of its pathway. Arrows are two-way because the pipeline did not curate directions.

1. CDP-diacylglycerol:L-serine 3-phosphatidyltransferase, EC 2.7.8.8
   H(+) + CMP + 3-sn-phosphatidyl-L-serine <=> a CDP-diacylglycerol + L-serine  (intracellular)
   Genes: CAP2UW1_0711 or CAP2UW1_4117 or MetaCyc_GHXL_717_MONOMER or MetaCyc_GHXL_4162_MONOMER
   KEGG R01800

2. CTP:phosphatidate cytidyltransferase, EC 2.7.7.41
   H(+) + diphosphate(3-) + a CDP-diacylglycerol <=> H(+) + a 1,2-diacylglycerol-3-phosphate + CTP(3-)  (intracellular)
   Genes: CAP2UW1_2860 or CAP2UW1_2871 or MetaCyc_GHXL_2887_MONOMER or MetaCyc_GHXL_2898_MONOMER
   KEGG R01799

3. acyl-CoA:1-acyl-sn-glycerol-3-phosphate 2-O-acyltransferase, EC 2.3.1.51
   a 1,2-diacylglycerol-3-phosphate + CoA <=> 1-acyl-sn-glycerol 3-phosphate + acyl-CoA  (intracellular)
   Genes: CAP2UW1_3702
   KEGG R02241

4. acyl-CoA:sn-glycerol-3-phosphate 1-O-acyltransferase, EC 2.3.1.15
   CoA + 1-acyl-sn-glycerol 3-phosphate <=> acyl-CoA + sn-glycerol 3-phosphate(2-)  (intracellular)
   Genes: CAP2UW1_0016 or CAP2UW1_0590 or CAP2UW1_1535 or MetaCyc_GHXL_1541_MONOMER or MetaCyc_GHXL_16_MONOMER
   KEGG R00851

5. sn-Glycero-3-phosphoethanolamine glycerophosphohydrolase, EC 3.1.4.2, 3.1.4.46
   H2O + sn-glycero-3-phosphoethanolamine zwitterion <=> H(+) + ethanolamine + sn-glycerol 3-phosphate(2-)  (intracellular)
   Genes: CAP2UW1_2046
   KEGG R01470

6. L-1-phosphatidylethanolamine:L-serine phosphatidyltransferase, EC 2.7.8.29
   ethanolamine + 3-sn-phosphatidyl-L-serine <=> sn-glycero-3-phosphoethanolamine zwitterion + L-serine  (intracellular)
   Genes: CAP2UW1_2586
   KEGG R07376

7. Phsophatidyl-L-serine carboxy-lyase, EC 4.1.1.65
   H(+) + 3-sn-phosphatidyl-L-serine <=> CO(2) + sn-glycero-3-phosphoethanolamine zwitterion  (intracellular)
   Genes: CAP2UW1_2586 or MetaCyc_GHXL_2612_MONOMER or MetaCyc_GHXL_3865_MONOMER
   KEGG R02055

8. sn-Glycerol-3-phosphate:NAD+ 2-oxidoreductase, EC 1.1.1.261, 1.1.1.8, 1.1.1.94
   H(+) + NADH(2-) + glycerone phosphate <=> sn-glycerol 3-phosphate(2-) + NAD(+)  (intracellular)
   Genes: CAP2UW1_1510
   KEGG R00842

9. sn-Glycerol-3-phosphate:NADP+ 2-oxidoreductase, EC 1.1.1.261, 1.1.1.94
   H(+) + NADPH + glycerone phosphate <=> NADP(+) + sn-glycerol 3-phosphate(2-)  (intracellular)
   Genes: CAP2UW1_1510 or MetaCyc_GHXL_1516_MONOMER
   KEGG R00844

10. sn-Glycerol-3-phosphate:(acceptor) 2-oxidoreductase, EC 1.1.5.3, 1.1.99.5
   H(+) + sn-glycerol 3-phosphate(2-) + FAD <=> H(+) + FADH2 + glycerone phosphate  (intracellular)
   Genes: CAP2UW1_0067 or CAP2UW1_3254
   KEGG R00848

11. sn-Glycerol-3-phosphate:oxygen 2-oxidoreductase, EC 1.1.3.21
   dioxygen + sn-glycerol 3-phosphate(2-) <=> hydrogen peroxide + glycerone phosphate  (intracellular)
   Genes: MetaCyc_GHXL_3284_MONOMER
   KEGG R00846

12. Phosphatidylglycerophosphate phosphohydrolase, EC 3.1.3.27
   H2O + 3-(3-sn-phosphatidyl)-sn-glycerol 1-phosphate <=> sn-glycerol 3-phosphate(2-) + phosphate  (intracellular)
   Genes: CAP2UW1_4315 or MetaCyc_GHXL_4358_MONOMER
   KEGG R02029

13. sn-Glycero-3-phosphocholine glycerophosphohydrolase, EC 3.1.4.2, 3.1.4.46
   H2O + L-alpha-glycerophosphocholine <=> H(+) + sn-glycerol 3-phosphate(2-) + choline  (intracellular)
   Genes: CAP2UW1_2046
   KEGG R01030

14. CDP-diacylglycerol:sn-glycerol-3-phosphate 3-phosphatidyltransferase, EC 2.7.8.5
   H(+) + CMP + 3-(3-sn-phosphatidyl)-sn-glycerol 1-phosphate <=> a CDP-diacylglycerol + sn-glycerol 3-phosphate(2-)  (intracellular)
   Genes: CAP2UW1_1559 or CAP2UW1_2857 or MetaCyc_GHXL_1565_MONOMER
   KEGG R01801

15. CDP-diacylglycerol:phosphatidylglycerol 3-phosphatidyltransferase, EC 2.7.8.-, 2.7.8.5
   H(+) + CMP + a cardiolipin <=> a CDP-diacylglycerol + sn-glycerol 3-phosphate(2-)  (intracellular)
   Genes: CAP2UW1_0295 or CAP2UW1_1263
   KEGG R02030

16. R07390, EC 2.7.8.-
   alditol + a cardiolipin <=> 2 sn-glycerol 3-phosphate(2-)  (intracellular)
   Genes: CAP2UW1_0295 or CAP2UW1_1263
   KEGG R07390

17. ATP:1,2-diacylglycerol 3-phosphotransferase, EC 2.7.1.107
   H(+) + a 1,2-diacylglycerol-3-phosphate + ADP <=> ATP + 1,2-diacyl-sn-glycerol  (intracellular)
   Genes: CAP2UW1_4016 or MetaCyc_GHXL_4058_MONOMER
   KEGG R02240

18. 1,2-diacyl-sn-glycerol 3-phosphate phosphohydrolase, EC 3.1.3.4, 3.1.3.81
   1,2-diacyl-sn-glycerol + phosphate <=> a 1,2-diacylglycerol-3-phosphate + H2O  (intracellular)
   Genes: CAP2UW1_4016
   KEGG R02239

19. CTP:1,2-diacyl-sn-glycerol 3-phosphotransferase, EC 2.7.1.174
   H(+) + a 1,2-diacylglycerol-3-phosphate + CDP <=> 1,2-diacyl-sn-glycerol + CTP(3-)  (intracellular)
   Genes: CAP2UW1_4016
   KEGG R09944

Subsystem: Glycerophospholipid metabolism